CESA4
Organism: Arabidopsis thaliana
Protein name: Cellulose synthase A catalytic subunit 4 [UDP-forming]

Ligands in cell-cell communication lists:
- AT5G22960: listed by PlantPhoneDB; from STRING
- CTL2 (Chitinase-like protein 2): listed by PlantPhoneDB; from STRING
- IRX12 (Laccase-4): listed by PlantPhoneDB; from STRING
- IRX15 (Protein IRREGULAR XYLEM 15): listed by PlantPhoneDB; from STRING
- LAC17 (Laccase-17): listed by PlantPhoneDB; from STRING
- SCPL49 (Serine carboxypeptidase-like 49): listed by PlantPhoneDB; from STRING
- scpl47: listed by PlantPhoneDB; from STRING
- scpl48: listed by PlantPhoneDB; from STRING